Organism: Thiothrix caldifontis. Proteins placed by automatic annotation (unreviewed entries).

Other members. Genes: lspA (SAMN05660964_01033, A0A1H3Z239)

Pathway: lipoprotein biosynthesis (signal peptide cleavage) (protein modification) in Thiothrix caldifontis.
